Pyridoxine 5'-phosphate biosynthesis in Candidatus Chloroploca asiatica

Class: Cofactor biosynthesis. Proteins placed by automatic annotation (unreviewed entries).

Sub-pathway: pyridoxine 5'-phosphate from D-erythrose 4-phosphate
Step 3 of 5: phosphoserine transaminase (EC 2.6.1.52). Genes: serC (A9Q02_02585, A0A2H3L279)
  4-(phosphooxy)-L-threonine + 2-oxoglutarate = (R)-3-hydroxy-2-oxo-4-phosphooxybutanoate + L-glutamate [RHEA:16573]
  O-phospho-L-serine + 2-oxoglutarate = 3-phosphooxypyruvate + L-glutamate [RHEA:14329]
